Erythritol degradation in Glacieibacterium arshaanense

Class: Carbohydrate metabolism. Proteins placed by automatic annotation (unreviewed entries).

Member: L-erythrulose-1-phosphate isomerase (EC 5.3.1.33). Genes: tpiA (EUV02_04280, A0A4Y9ERZ9)
  L-erythrulose 1-phosphate = D-erythrulose 4-phosphate [RHEA:49588]
